1702285.3 (emmamglass/ProbioticsAndWomensHealth): Amino sugar and nucleotide sugar metabolism
Organism: Intestinimonas gabonensis
16 reactions and 19 genes.
The model file names no subsystems; reactions are grouped by the subsystem or pathway that their identifiers have in BiGG, VMH, KEGG or MetaCyc, so a group may be only a fragment of its pathway.
The model names genes by KEGG entries, such as arf:AR1Y2_1691. These are probably homologs, not this organism's own genes.

1. N-Acetyl-D-glucosamine 6-phosphate 2-epimerase (rxn01506_c), EC 5.1.3.9
   N-Acetyl-D-glucosamine 6-phosphate ⇌ N-Acetylmannosamine 6-phosphate  (cytosol)
   Genes: arf:AR1Y2_1691

2. N-Acetyl-D-glucosamine-6-phosphate amidohydrolase (rxn01484_c), EC 3.5.1.25
   H2O + N-Acetyl-D-glucosamine 6-phosphate ⇌ Acetate + D-Glucosamine phosphate  (cytosol)
   Genes: fpla:A4U99_08005 or eio:H9L01_05780

3. Phosphoglucosamine Mutase (rxn32450_c), EC 5.4.2.10
   D-Glucosamine phosphate ⇌ D-Glucosamine1-phosphate  (cytosol)
   Genes: fpla:A4U99_09485

4. Glucosamine-1-Phosphate N-Acetyltransferase (rxn30020_c), EC 2.3.1.157
   Acetyl-CoA + D-Glucosamine1-phosphate → CoA + H+ + N-Acetyl-D-glucosamine1-phosphate  (cytosol)
   Genes: det:DET0529 or cthd:CDO33_16460

5. Udp-N-Acetylglucosamine Diphosphorylase (rxn30068_c), EC 2.7.7.23
   N-Acetyl-D-glucosamine1-phosphate + UTP ⇌ PPi + UDP-N-acetylglucosamine  (cytosol)
   Genes: det:DET0529 or cthd:CDO33_16460

6. Phosphoenolpyruvate:Udp-N-Acetyl-D-Glucosamine 1-Carboxyvinyl-Transferase (rxn00461_c), EC 2.5.1.7
   UDP-N-acetylglucosamine + Phosphoenolpyruvate → UDP-N-acetylglucosamine enolpyruvate + Phosphate  (cytosol)
   Genes: tez:BKM78_00580 or fpla:A4U99_13370 or fpla:A4U99_05540

7. UDP-N-acetylmuramate:NADP+ oxidoreductase (rxn02285_c), EC 1.1.1.158, 1.3.1.98
   UDP-MurNAc + NADP ⇌ NADPH + H+ + UDP-N-acetylglucosamine enolpyruvate  (cytosol)
   Genes: ibu:IB211_01429

8. UDP-N-acetylmuramate:NADP+ oxidoreductase (rxn02284_c), EC 1.1.1.158, 1.3.1.98
   UDP-MurNAc + NAD ⇌ NADH + H+ + UDP-N-acetylglucosamine enolpyruvate  (cytosol)
   Genes: ibu:IB211_01429

9. UDP-N-acetyl-D-glucosamine 2-epimerase (rxn00297_c), EC 5.1.3.14
   UDP-N-acetylglucosamine ⇌ UDP-N-acetyl-D-mannosamine  (cytosol)
   Genes: fpla:A4U99_10280

10. D-Glucosamine-6-Phosphate Aminohydrolase (Ketol Isomerizing) (rxn15061_c), EC 3.5.99.6
   H2O + D-Glucosamine phosphate ⇌ 6-O-phosphonato-beta-D-fructofuranose + NH3  (cytosol)
   Genes: fpla:A4U99_08000

11. Udp-4-Deoxy-4-Formamido-L-Arabinose:Undecaprenyl-Phosphate 4-Deoxy-4-Formamido-L-Arabinosyltransferase (rxn07476_c), EC 2.4.2.-, 2.7.8.30
   UDP-L-Ara4FN + H+ + Undecaprenylphosphate ⇌ Undecaprenyl phosphate alpha-L-Ara4FN + UDP  (cytosol)
   Genes: dao:Desac_2864

12. CDP-4-dehydro-3,6-dideoxy-D-glucose:NAD+ 3-oxydoreductase (rxn02432_c), EC 1.17.1.1
   CDP-4-dehydro-3,6-dideoxy-D-glucose + H2O + NAD ⇌ CDP-4-dehydro-6-deoxy-D-glucose + NADH + H+  (cytosol)
   Genes: cup:BKK80_25025

13. CDP-4-dehydro-3,6-dideoxy-D-glucose:NADP+ 3-oxydoreductase (rxn02433_c), EC 1.17.1.1
   H2O + NADP + CDP-4-dehydro-3,6-dideoxy-D-glucose ⇌ NADPH + H+ + CDP-4-dehydro-6-deoxy-D-glucose  (cytosol)
   Genes: cup:BKK80_25025

14. chitobiose N-acetylglucosaminohydrolase (rxn15005_c), EC 3.2.1.52
   Chitobiose + H2O ⇌ 2 N-Acetyl-beta-D-glucosamine  (cytosol)
   Genes: fgg:FSB75_00750 or pchi:PC41400_19405 or coo:CCU_22010

15. N-acetyl-D-glucosamine 2-epimerase (rxn15161_c), EC 5.1.3.8
   N-Acetyl-beta-D-glucosamine ⇌ N-Acetyl-D-mannosamine  (cytosol)
   Genes: fpla:A4U99_07970

16. N-Acetylneuraminate pyruvate-lyase (N-acetyl-D-mannosamine-forming) (rxn15267_c), EC 4.1.3.3
   5-acetamido-3,5-dideoxy-D-glycero-beta-D-galacto-non-2-ulopyranosonate ⇌ Pyruvate + N-Acetyl-D-mannosamine  (cytosol)
   Genes: fpla:A4U99_07995

Genes: fpla:A4U99_09485, arf:AR1Y2_1691, tez:BKM78_00580, fpla:A4U99_13370, fpla:A4U99_05540, fpla:A4U99_07970, fpla:A4U99_08000, fpla:A4U99_08005, eio:H9L01_05780, dao:Desac_2864, ibu:IB211_01429, det:DET0529, cthd:CDO33_16460, cup:BKK80_25025, fgg:FSB75_00750, pchi:PC41400_19405, coo:CCU_22010, fpla:A4U99_07995, fpla:A4U99_10280